Glutamate metabolism in Acetitomaculum ruminis DSM 5522
Subsystem of EMBL GEMs Acetitomaculum ruminis DSM 5522, a genome-scale metabolic model of Acetitomaculum ruminis DSM 5522. It holds 4 reactions and 5 genes.
The model file names no subsystems; reactions are grouped by the subsystem or pathway that their identifiers have in BiGG, VMH, KEGG or MetaCyc, so a group may be only a fragment of its pathway.

- ATP + L-Glutamate + Ammonium -> ADP + L-Glutamine + H+ + Phosphate in the cytosol. Glutamine synthetase (EC 6.3.1.2), encoded by WP_092871448.1 or WP_092873001.1.
- 2-Oxoglutarate + L-Glutamine + H+ + NADPH -> 2 L-Glutamate + NADP+ in the cytosol. Glutamate synthase (NADPH) (EC 1.4.1.13), encoded by WP_092871699.1 and WP_092871701.1.
- L-Glutamate + H+ -> 4-Aminobutanoate + CO2 in the cytosol. Glutamate Decarboxylase (EC 4.1.1.15), no gene assigned.
- L-Glutamate + H2O + NADP+ <-> 2-Oxoglutarate + H+ + NADPH + Ammonium in the cytosol. Glutamate dehydrogenase (NADP) (EC 1.4.1.4), encoded by WP_092872235.1.

Genes: WP_092871448.1, WP_092873001.1, WP_092872235.1, WP_092871699.1, WP_092871701.1